A KEGG organism pathway
Organism: Staphylococcus delphini (Prokaryotes > Bacteria > Bacilli > Staphylococcus)
Genes are placed on KEGG's reference pathway by orthology. The organism may not use every step.

[Reaction sequence 1]
Step 1: Pyruvate => (S)-2-Acetolactate. (S)-2-Acetolactate + CO2 <=> 2 Pyruvate (R00226, EC 2.2.1.6). Catalysed by acetolactate synthase I/II/III large subunit: ilvB_2 (NCTC12225_00843); acetolactate synthase I/III small subunit: ilvN (NCTC12225_00842).
Step 2: (S)-2-Acetolactate <=> 3-Hydroxy-3-methyl-2-oxobutanoic acid (R05071, EC 1.1.1.86). Catalysed by ketol-acid reductoisomerase: ilvC (NCTC12225_00841).
Step 3: 3-Hydroxy-3-methyl-2-oxobutanoic acid <=> (R)-2,3-Dihydroxy-3-methylbutanoate. (R)-2,3-Dihydroxy-3-methylbutanoate + NADP+ <=> 3-Hydroxy-3-methyl-2-oxobutanoic acid + NADPH + H+ (R04440, EC 1.1.1.86). Catalysed by ketol-acid reductoisomerase: ilvC.
  Alternative to steps 2-3: (S)-2-Acetolactate => (R)-2,3-Dihydroxy-3-methylbutanoate. (R)-2,3-Dihydroxy-3-methylbutanoate + NADP+ <=> (S)-2-Acetolactate + NADPH + H+ (R04439, EC 1.1.1.86). Catalysed by ketol-acid reductoisomerase: ilvC.
Step 4: (R)-2,3-Dihydroxy-3-methylbutanoate => 3-Methyl-2-oxobutanoic acid. (R)-2,3-Dihydroxy-3-methylbutanoate <=> 3-Methyl-2-oxobutanoic acid + H2O (R04441, EC 4.2.1.9). Catalysed by dihydroxy-acid dehydratase: ilvD (NCTC12225_00844).
Step 5: 3-Methyl-2-oxobutanoic acid => L-Valine. L-Valine + 2-Oxoglutarate <=> 3-Methyl-2-oxobutanoic acid + L-Glutamate (R01214, EC 2.6.1.42). Catalysed by branched-chain amino acid aminotransferase: ilvE (NCTC12225_02437).
Step 6: New starting compound: 2-Oxobutanoate => (S)-2-Aceto-2-hydroxybutanoate. Pyruvate + 2-Oxobutanoate <=> (S)-2-Aceto-2-hydroxybutanoate + CO2 (R08648, EC 2.2.1.6). Catalysed by acetolactate synthase I/II/III large subunit: ilvB_2; acetolactate synthase I/III small subunit: ilvN.
Step 7: (S)-2-Aceto-2-hydroxybutanoate <=> (R)-3-Hydroxy-3-methyl-2-oxopentanoate (R05069, EC 1.1.1.86). Catalysed by ketol-acid reductoisomerase: ilvC.
Step 8: (R)-3-Hydroxy-3-methyl-2-oxopentanoate <=> (R)-2,3-Dihydroxy-3-methylpentanoate. (R)-2,3-Dihydroxy-3-methylpentanoate + NADP+ <=> (R)-3-Hydroxy-3-methyl-2-oxopentanoate + NADPH + H+ (R05068, EC 1.1.1.86). Catalysed by ketol-acid reductoisomerase: ilvC.
Step 9: (R)-2,3-Dihydroxy-3-methylpentanoate => (S)-3-Methyl-2-oxopentanoic acid. (R)-2,3-Dihydroxy-3-methylpentanoate <=> (S)-3-Methyl-2-oxopentanoic acid + H2O (R05070, EC 4.2.1.9). Catalysed by dihydroxy-acid dehydratase: ilvD.
Step 10: (S)-3-Methyl-2-oxopentanoic acid => L-Isoleucine. L-Isoleucine + 2-Oxoglutarate <=> (S)-3-Methyl-2-oxopentanoic acid + L-Glutamate (R02199, EC 2.6.1.42). Catalysed by branched-chain amino acid aminotransferase: ilvE.

[Reaction sequence 2]
Step 1: 3-Methyl-2-oxobutanoic acid + Acetyl-CoA => alpha-Isopropylmalate. alpha-Isopropylmalate + CoA <=> Acetyl-CoA + 3-Methyl-2-oxobutanoic acid + H2O (R01213, EC 2.3.3.13). Catalysed by 2-isopropylmalate synthase: leuA (NCTC12225_00840).
Step 2: alpha-Isopropylmalate <=> (2R,3S)-3-Isopropylmalate. alpha-Isopropylmalate <=> 2-Isopropylmaleate + H2O (R03968, EC 4.2.1.33). Catalysed by 3-isopropylmalate/(R)-2-methylmalate dehydratase large subunit: leuC (NCTC12225_00838); 3-isopropylmalate/(R)-2-methylmalate dehydratase small subunit: leuD (NCTC12225_00837). Then: (2R,3S)-3-Isopropylmalate <=> 2-Isopropylmaleate + H2O (R04001, EC 4.2.1.33). Catalysed by 3-isopropylmalate/(R)-2-methylmalate dehydratase large subunit: leuC; 3-isopropylmalate/(R)-2-methylmalate dehydratase small subunit: leuD.
Step 3: (2R,3S)-3-Isopropylmalate => 4-Methyl-2-oxopentanoate. (2R,3S)-3-Isopropylmalate + NAD+ <=> (2S)-2-Isopropyl-3-oxosuccinate + NADH + H+ (R04426, EC 1.1.1.85). Catalysed by 3-isopropylmalate dehydrogenase: leuB (NCTC12225_00839). Then: 4-Methyl-2-oxopentanoate + CO2 <=> (2S)-2-Isopropyl-3-oxosuccinate (R01652). Non-enzymatic.

[Reaction sequence 3 (genes listed for only part of it)]
Step 1: Pyruvate => (R)-2-Methylmalate. Reaction R07399. No gene is listed for this step.
Step 2: (R)-2-Methylmalate => 2-Methylmaleate. (R)-2-Methylmalate <=> 2-Methylmaleate + H2O (R03896, EC 4.2.1.35). Catalysed by 3-isopropylmalate/(R)-2-methylmalate dehydratase large subunit: leuC; 3-isopropylmalate/(R)-2-methylmalate dehydratase small subunit: leuD.
Step 3: 2-Methylmaleate => D-erythro-3-Methylmalate. 2-Methylmaleate + H2O <=> D-erythro-3-Methylmalate (R03898, EC 4.2.1.35). Catalysed by 3-isopropylmalate/(R)-2-methylmalate dehydratase large subunit: leuC; 3-isopropylmalate/(R)-2-methylmalate dehydratase small subunit: leuD.
Step 4: D-erythro-3-Methylmalate => 2-Oxobutanoate. 2-Oxobutanoate + CO2 + NADH + H+ <=> D-erythro-3-Methylmalate + NAD+ (R00994, EC 1.1.1.85). Catalysed by 3-isopropylmalate dehydrogenase: leuB.

[Further reactions]
  L-Threonine => 2-Oxobutanoate. L-Threonine <=> 2-Oxobutanoate + Ammonia (R00996, EC 4.3.1.19). Catalysed by threonine dehydratase: ilvA-1 (NCTC12225_00040), ilvA-2 (NCTC12225_00836).
  3-Methyl-2-oxobutanoic acid => L-Valine. L-Valine + H2O + NAD+ <=> 3-Methyl-2-oxobutanoic acid + Ammonia + NADH + H+ (R01434, EC 1.4.1.9). Catalysed by leucine dehydrogenase: dhlE (NCTC12225_00433).
  (S)-3-Methyl-2-oxopentanoic acid => L-Isoleucine. L-Isoleucine + NAD+ + H2O <=> (S)-3-Methyl-2-oxopentanoic acid + Ammonia + NADH + H+ (R02196, EC 1.4.1.9). Catalysed by leucine dehydrogenase: dhlE.
  L-Leucine <=> 4-Methyl-2-oxopentanoate. L-Leucine + H2O + NAD+ <=> 4-Methyl-2-oxopentanoate + Ammonia + NADH + H+ (R01088, EC 1.4.1.9). Catalysed by leucine dehydrogenase: dhlE.
  L-Leucine <=> 4-Methyl-2-oxopentanoate. L-Leucine + 2-Oxoglutarate <=> 4-Methyl-2-oxopentanoate + L-Glutamate (R01090, EC 2.6.1.42). Catalysed by branched-chain amino acid aminotransferase: ilvE.

This pathway is Valine, leucine and isoleucine biosynthesis - Staphylococcus delphini.
KEGG pathway sdp00290
Class: Metabolism > Amino acid metabolism

[Modules complete in this genome]
  Valine/isoleucine biosynthesis, pyruvate => valine / 2-oxobutanoate => isoleucine (M00019)
  Isoleucine biosynthesis, threonine => 2-oxobutanoate => isoleucine (M00570)
  Leucine biosynthesis, 2-oxoisovalerate => 2-oxoisocaproate (M00432)
